MapMan bin: Vesicle trafficking > endocytic trafficking > ESCRT-mediated sorting > ESCRT-I complex > component VPS37
Species: Ceratophyllum demersum
Database: MapMan bin assignment (PLAZA 5.0)
Identifier: 22.4.1.1.3
Parent bin: Vesicle trafficking > endocytic trafficking > ESCRT-mediated sorting > ESCRT-I complex

Genes assigned to this bin (2):
- CDE05G1858
- CDE11G0254
